Protein homeostasis > proteolysis > metallopeptidase activities > FtsH endopeptidase activities > FtsH plastidial protease complexes > component FtsH1/2/5/6/8
Cardamine hirsuta, MapMan bin assignment (PLAZA 5.0)

Identifier: 19.4.5.8.2.1
Parent bin: Protein homeostasis > proteolysis > metallopeptidase activities > FtsH endopeptidase activities > FtsH plastidial protease complexes

Genes assigned to this bin (4):
- CARHR040310
- CARHR284880
- CARHR124470
- CARHR006040
